alpha-Linolenic acid metabolism in unclassified Ruminococcaceae (metagenomic species pangenome msp_0922)
Subsystem of Gut microbiome atlas model msp_0922, a genome-scale metabolic model of unclassified Ruminococcaceae (metagenomic species pangenome msp_0922). It holds 3 reactions.
The model file names no subsystems; reactions are grouped by the subsystem or pathway that their identifiers have in BiGG, VMH, KEGG or MetaCyc, so a group may be only a fragment of its pathway.

1. rxn07679, EC 4.2.1.17, 4.2.1.74
   H2O + trans-2-Enoyl-OPC8-CoA -> 3-Hydroxy-OPC8-CoA  (cytosol)

2. rxn07683, EC 4.2.1.17, 4.2.1.74
   H2O + trans-2-Enoyl-OPC6-CoA -> 3-Hydroxy-OPC6-CoA  (cytosol)

3. rxn07687, EC 4.2.1.17, 4.2.1.74
   H2O + trans-2-Enoyl-OPC4-CoA -> 3-Hydroxy-OPC4-CoA  (cytosol)